EMBL GEMs Leucobacter komagatae VKM ST2845: Amino Acid Metabolism
Organism: Leucobacter komagatae VKM ST2845
7 reactions and 7 genes.
The model file names no subsystems; reactions are grouped by the subsystem or pathway that their identifiers have in BiGG, VMH, KEGG or MetaCyc, so a group may be only a fragment of its pathway.

- L-Alanine + H2O + Nicotinamide adenine dinucleotide -> H+ + Nicotinamide adenine dinucleotide - reduced + Ammonium + Pyruvate in the cytosol. L-alanine dehydrogenase (EC 1.4.1.1), encoded by WP_042543284.1 or WP_042544716.1.
- LL-2,6-Diaminoheptanedioate + 2-Oxoglutarate -> L-Glutamate + H+ + H2O + 2,3,4,5-Tetrahydrodipicolinate in the cytosol. LL-diaminopimelate aminotransferase (EC 2.6.1.83), encoded by WP_042544905.1.
- N2-Acetyl-L-ornithine + L-Glutamate <-> N-Acetyl-L-glutamate + Ornithine in the cytosol. Ornithine transacetylase (EC 2.3.1.35), encoded by WP_042542486.1 or WP_042544256.1.
- ATP + Coenzyme A + 4-Hydroxyphenylacetate -> AMP + Diphosphate + 4 Hydroxyphenylacetyl CoA C29H42N7O18P3S in the cytosol. Phenylacetate-CoA ligase (hydroxyphenylacetate) (EC 6.2.1.-), encoded by WP_042545441.1.
- ATP + Coenzyme A + Indole 3 acetate -> AMP + Diphosphate + S-2-(indol-3-yl)acetyl-CoA in the cytosol. Phenylacetate-CoA ligase (indoleacetate), encoded by WP_042545441.1.
- Glyceraldehyde 3-phosphate + L-Glutamine + Alpha-D-Ribose 5-phosphate -> L-Glutamate + H+ + 3 H2O + Phosphate + Pyridoxal 5'-phosphate in the cytosol. Pyridoxal-5-phosphate synthase, no gene assigned.
- L-Glutamate 5-semialdehyde + H2O + Nicotinamide adenine dinucleotide -> L-Glutamate + 2 H+ + Nicotinamide adenine dinucleotide - reduced in the cytosol. PUTA3 (EC 1.2.1.88), encoded by WP_052492554.1.